Organism: Homo sapiens. Proteins placed by automatic annotation (unreviewed entries).

Member: prostaglandin-E synthase (EC 5.3.99.3). Genes: PTGES3 (hCG_2016483, B3KUY2), PTGES3 (A0A087WYT3)
  prostaglandin H2 = prostaglandin E2 [RHEA:12893]
Member: prostaglandin-E synthase (EC 5.3.99.3). Genes: B3KPZ2, PTGES2 (A0A7I2V5T7)
  prostaglandin H2 = prostaglandin E2 [RHEA:12893]
  prostaglandin H2 = (12S)-hydroxy-(5Z,8E,10E)-heptadecatrienoate + malonaldehyde [RHEA:48644]
Member: prostaglandin-endoperoxide synthase (EC 1.14.99.1). Genes: COX-2 (Q6ZYK7)
  (5Z,8Z,11Z,14Z)-eicosatetraenoate + AH2 + 2 O2 = prostaglandin H2 + A + H2O [RHEA:23728]
  (9Z,12Z)-octadecadienoate + AH2 + O2 = (9R)-hydroxy-(10E,12Z)-octadecadienoate + A + H2O [RHEA:75447]
  (9Z,12Z)-octadecadienoate + AH2 + O2 = (9S)-hydroxy-(10E,12Z)-octadecadienoate + A + H2O [RHEA:75459]
  (9Z,12Z)-octadecadienoate + AH2 + O2 = (13S)-hydroxy-(9Z,11E)-octadecadienoate + A + H2O [RHEA:75451]
  (9Z,12Z)-octadecadienoate + AH2 + O2 = (13R)-hydroxy-(9Z,11E)-octadecadienoate + A + H2O [RHEA:75455]
  (5Z,8Z,11Z,14Z)-eicosatetraenoate + 2 O2 = prostaglandin G2 [RHEA:42596]
  prostaglandin G2 + AH2 = prostaglandin H2 + A + H2O [RHEA:42600]
  (5Z,8Z,11Z,14Z,17Z)-eicosapentaenoate + AH2 + O2 = (15R)-hydroxy-(5Z,8Z,11Z,13E,17Z)-eicosapentaenoate + A + H2O [RHEA:48840]
  prostaglandin G1 + AH2 = prostaglandin H1 + A + H2O [RHEA:50432]
  (5S)-hydroxy-(6E,8Z,11Z,14Z)-eicosatetraenoate + AH2 + O2 = (5S,15R)-dihydroxy-(6E,8Z,11Z,13E)-eicosatetraenoate + A + H2O [RHEA:48812]
  (5Z,8Z,11Z,14Z)-eicosatetraenoate + AH2 + O2 = (11R)-hydroxy-(5Z,8Z,12E,14Z)-eicosatetraenoate + A + H2O [RHEA:50852]
  (9Z,12Z)-octadecadienoate + AH2 + O2 = 9-hydroxy-(10E,12Z)-octadecadienoate + A + H2O [RHEA:50864]
  prostaglandin G3 + AH2 = prostaglandin H3 + A + H2O [RHEA:50448]
  2-(5Z,8Z,11Z,14Z)-eicosatetraenoyl-sn-glycero-3-phosphocholine + AH2 + O2 = 2-[(15S)-hydroxy-(5Z,8Z,11Z,13E)-eicosatetraenoyl]-sn-glycero-3-phosphocholine + A + H2O [RHEA:53684]
  (5Z,8Z,11Z,14Z)-eicosatetraenoate + O2 = (15R)-hydroperoxy-(5Z,8Z,11Z,13E)-eicosatetraenoate [RHEA:42284]
  (5Z,8Z,11Z,14Z,17Z)-eicosapentaenoate + 2 O2 = prostaglandin G3 [RHEA:50444]
  (5S)-hydroxy-(6E,8Z,11Z,14Z)-eicosatetraenoate + AH2 + O2 = (5S,15S)-dihydroxy-(6E,8Z,11Z,13E)-eicosatetraenoate + A + H2O [RHEA:48808]
  (5Z,8Z,11Z,14Z)-eicosatetraenoate + AH2 + O2 = (15R)-hydroxy-(5Z,8Z,11Z,13E)-eicosatetraenoate + A + H2O [RHEA:50856]
  (5Z,8Z,11Z,14Z,17Z)-eicosapentaenoate + AH2 + O2 = (11R)-hydroxy-(5Z,8Z,12E,14Z,17Z)-eicosapentaenoate + A + H2O [RHEA:50848]
  2-(5Z,8Z,11Z,14Z)-eicosatetraenoyl-sn-glycero-3-phosphoethanolamine + 2 O2 = 2-(prostaglandin G2)-sn-glycero-3-phosphoethanolamine [RHEA:54204]
  (4Z,7Z,10Z,13Z,16Z,19Z)-docosahexaenoate + AH2 + O2 = 17R-hydroxy-(4Z,7Z,10Z,13Z,15E,19Z)-docosahexaenoate + A + H2O [RHEA:48816]
  (5S)-hydroxy-(6E,8Z,11Z,14Z)-eicosatetraenoate + AH2 + O2 = (5S,11R)-dihydroxy-(6E,8Z,12E,14Z)-eicosatetraenoate + A + H2O [RHEA:48804]
  (5Z,8Z,11Z,14Z,17Z)-eicosapentaenoate + AH2 + O2 = (15S)-hydroxy-(5Z,8Z,11Z,13E,17Z)-eicosapentaenoate + A + H2O [RHEA:50196]
  (5Z,8Z,11Z,14Z,17Z)-eicosapentaenoate + AH2 + O2 = (18S)-hydroxy-(5Z,8Z,11Z,14Z,16E)-eicosapentaenoate + A + H2O [RHEA:50200]
  (5Z,8Z,11Z,14Z,17Z)-eicosapentaenoate + AH2 + O2 = (18R)-hydroxy-(5Z,8Z,11Z,14Z,16E)-eicosapentaenoate + A + H2O [RHEA:48836]
  (7Z,10Z,13Z,16Z,19Z)-docosapentaenoate + AH2 + O2 = 13R-hydroxy-(7Z,10Z,14E,16Z,19Z)-docosapentaenoate + A + H2O [RHEA:48852]
  2-(prostaglandin G2)-sn-glycero-3-phosphoethanolamine + AH2 = 2-(prostaglandin H2)-sn-glycero-3-phosphoethanolamine + A + H2O [RHEA:54208]
  2-(prostaglandin G2)-sn-glycero-3-phosphocholine + AH2 = 2-(prostaglandin H2)-sn-glycero-3-phosphocholine + A + H2O [RHEA:54216]
  2-(5Z,8Z,11Z,14Z)-eicosatetraenoyl-sn-glycero-3-phosphocholine + AH2 + O2 = 2-[(15R)-hydroxy-(5Z,8Z,11Z,13E)-eicosatetraenoyl]-sn-glycero-3-phosphocholine + A + H2O [RHEA:53680]
  (15S)-hydroperoxy-(5Z,8Z,11Z,13E)-eicosatetraenoate + AH2 = (15S)-hydroxy-(5Z,8Z,11Z,13E)-eicosatetraenoate + A + H2O [RHEA:48856]
  2-(5Z,8Z,11Z,14Z)-eicosatetraenoyl-sn-glycero-3-phosphocholine + AH2 + O2 = 2-[(11R)-hydroxy-(5Z,8Z,12E,14Z)-eicosatetraenoyl]-sn-glycero-3-phosphocholine + A + H2O [RHEA:53676]
  2-(5Z,8Z,11Z,14Z-eicosatetraenoyl)-glycerol + 2 O2 = 2-glyceryl-prostaglandin G2 [RHEA:45288]
  2-(5Z,8Z,11Z,14Z)-eicosatetraenoyl-sn-glycero-3-phosphocholine + 2 O2 = 2-(prostaglandin G2)-sn-glycero-3-phosphocholine [RHEA:54212]
  2-glyceryl-prostaglandin G2 + AH2 = 2-glyceryl-prostaglandin H2 + A + H2O [RHEA:45292]
  (9Z,12Z)-octadecadienoate + AH2 + O2 = 13-hydroxy-(9Z,11E)-octadecadienoate + A + H2O [RHEA:50860]
  (8Z,11Z,14Z)-eicosatrienoate + 2 O2 = prostaglandin G1 [RHEA:50424]
  (5Z,8Z,11Z,14Z)-eicosatetraenoate + O2 = 11R-hydroperoxy-(5Z,8Z,12E,14Z)-eicosatetraenoate [RHEA:42280]
  (4Z,7Z,10Z,13Z,16Z,19Z)-docosahexaenoate + AH2 + O2 = 13-hydroxy-(4Z,7Z,10Z,14E,16Z,19Z)-docosahexaenoate + A + H2O [RHEA:48820]
Member: prostaglandin-endoperoxide synthase (EC 1.14.99.1). Genes: PTGS2 (A0A7P0T828)
  (9Z,12Z)-octadecadienoate + AH2 + O2 = (9R)-hydroxy-(10E,12Z)-octadecadienoate + A + H2O [RHEA:75447]
  (5Z,8Z,11Z,14Z)-eicosatetraenoate + AH2 + 2 O2 = prostaglandin H2 + A + H2O [RHEA:23728]
  (9Z,12Z)-octadecadienoate + AH2 + O2 = (9S)-hydroxy-(10E,12Z)-octadecadienoate + A + H2O [RHEA:75459]
  (9Z,12Z)-octadecadienoate + AH2 + O2 = (13S)-hydroxy-(9Z,11E)-octadecadienoate + A + H2O [RHEA:75451]
  (9Z,12Z)-octadecadienoate + AH2 + O2 = (13R)-hydroxy-(9Z,11E)-octadecadienoate + A + H2O [RHEA:75455]
  (5Z,8Z,11Z,14Z)-eicosatetraenoate + 2 O2 = prostaglandin G2 [RHEA:42596]
  prostaglandin G2 + AH2 = prostaglandin H2 + A + H2O [RHEA:42600]
  2-(5Z,8Z,11Z,14Z)-eicosatetraenoyl-sn-glycero-3-phosphocholine + AH2 + O2 = 2-[(15R)-hydroxy-(5Z,8Z,11Z,13E)-eicosatetraenoyl]-sn-glycero-3-phosphocholine + A + H2O [RHEA:53680]
  prostaglandin G3 + AH2 = prostaglandin H3 + A + H2O [RHEA:50448]
  2-(5Z,8Z,11Z,14Z)-eicosatetraenoyl-sn-glycero-3-phosphocholine + AH2 + O2 = 2-[(15S)-hydroxy-(5Z,8Z,11Z,13E)-eicosatetraenoyl]-sn-glycero-3-phosphocholine + A + H2O [RHEA:53684]
  (5S)-hydroxy-(6E,8Z,11Z,14Z)-eicosatetraenoate + AH2 + O2 = (5S,15R)-dihydroxy-(6E,8Z,11Z,13E)-eicosatetraenoate + A + H2O [RHEA:48812]
  (5Z,8Z,11Z,14Z)-eicosatetraenoate + AH2 + O2 = (11R)-hydroxy-(5Z,8Z,12E,14Z)-eicosatetraenoate + A + H2O [RHEA:50852]
  (5S)-hydroxy-(6E,8Z,11Z,14Z)-eicosatetraenoate + AH2 + O2 = (5S,11R)-dihydroxy-(6E,8Z,12E,14Z)-eicosatetraenoate + A + H2O [RHEA:48804]
  (5Z,8Z,11Z,14Z,17Z)-eicosapentaenoate + AH2 + O2 = (15S)-hydroxy-(5Z,8Z,11Z,13E,17Z)-eicosapentaenoate + A + H2O [RHEA:50196]
  (5Z,8Z,11Z,14Z)-eicosatetraenoate + AH2 + O2 = (15R)-hydroxy-(5Z,8Z,11Z,13E)-eicosatetraenoate + A + H2O [RHEA:50856]
  (5Z,8Z,11Z,14Z)-eicosatetraenoate + O2 = (15R)-hydroperoxy-(5Z,8Z,11Z,13E)-eicosatetraenoate [RHEA:42284]
  (5Z,8Z,11Z,14Z,17Z)-eicosapentaenoate + 2 O2 = prostaglandin G3 [RHEA:50444]
  2-(prostaglandin G2)-sn-glycero-3-phosphoethanolamine + AH2 = 2-(prostaglandin H2)-sn-glycero-3-phosphoethanolamine + A + H2O [RHEA:54208]
  2-(prostaglandin G2)-sn-glycero-3-phosphocholine + AH2 = 2-(prostaglandin H2)-sn-glycero-3-phosphocholine + A + H2O [RHEA:54216]
  2-(5Z,8Z,11Z,14Z)-eicosatetraenoyl-sn-glycero-3-phosphocholine + 2 O2 = 2-(prostaglandin G2)-sn-glycero-3-phosphocholine [RHEA:54212]
  (5S)-hydroxy-(6E,8Z,11Z,14Z)-eicosatetraenoate + AH2 + O2 = (5S,15S)-dihydroxy-(6E,8Z,11Z,13E)-eicosatetraenoate + A + H2O [RHEA:48808]
  (4Z,7Z,10Z,13Z,16Z,19Z)-docosahexaenoate + AH2 + O2 = 17R-hydroxy-(4Z,7Z,10Z,13Z,15E,19Z)-docosahexaenoate + A + H2O [RHEA:48816]
  (5Z,8Z,11Z,14Z,17Z)-eicosapentaenoate + AH2 + O2 = (15R)-hydroxy-(5Z,8Z,11Z,13E,17Z)-eicosapentaenoate + A + H2O [RHEA:48840]
  prostaglandin G1 + AH2 = prostaglandin H1 + A + H2O [RHEA:50432]
  (15S)-hydroperoxy-(5Z,8Z,11Z,13E)-eicosatetraenoate + AH2 = (15S)-hydroxy-(5Z,8Z,11Z,13E)-eicosatetraenoate + A + H2O [RHEA:48856]
  2-(5Z,8Z,11Z,14Z-eicosatetraenoyl)-glycerol + 2 O2 = 2-glyceryl-prostaglandin G2 [RHEA:45288]
  (9Z,12Z)-octadecadienoate + AH2 + O2 = 9-hydroxy-(10E,12Z)-octadecadienoate + A + H2O [RHEA:50864]
  2-glyceryl-prostaglandin G2 + AH2 = 2-glyceryl-prostaglandin H2 + A + H2O [RHEA:45292]
  (5Z,8Z,11Z,14Z)-eicosatetraenoate + O2 = 11R-hydroperoxy-(5Z,8Z,12E,14Z)-eicosatetraenoate [RHEA:42280]
  (8Z,11Z,14Z)-eicosatrienoate + 2 O2 = prostaglandin G1 [RHEA:50424]
  (9Z,12Z)-octadecadienoate + AH2 + O2 = 13-hydroxy-(9Z,11E)-octadecadienoate + A + H2O [RHEA:50860]
  (4Z,7Z,10Z,13Z,16Z,19Z)-docosahexaenoate + AH2 + O2 = 13-hydroxy-(4Z,7Z,10Z,14E,16Z,19Z)-docosahexaenoate + A + H2O [RHEA:48820]
  (5Z,8Z,11Z,14Z,17Z)-eicosapentaenoate + AH2 + O2 = (11R)-hydroxy-(5Z,8Z,12E,14Z,17Z)-eicosapentaenoate + A + H2O [RHEA:50848]
  2-(5Z,8Z,11Z,14Z)-eicosatetraenoyl-sn-glycero-3-phosphoethanolamine + 2 O2 = 2-(prostaglandin G2)-sn-glycero-3-phosphoethanolamine [RHEA:54204]
  2-(5Z,8Z,11Z,14Z)-eicosatetraenoyl-sn-glycero-3-phosphocholine + AH2 + O2 = 2-[(11R)-hydroxy-(5Z,8Z,12E,14Z)-eicosatetraenoyl]-sn-glycero-3-phosphocholine + A + H2O [RHEA:53676]
  (5Z,8Z,11Z,14Z,17Z)-eicosapentaenoate + AH2 + O2 = (18R)-hydroxy-(5Z,8Z,11Z,14Z,16E)-eicosapentaenoate + A + H2O [RHEA:48836]
  (7Z,10Z,13Z,16Z,19Z)-docosapentaenoate + AH2 + O2 = 13R-hydroxy-(7Z,10Z,14E,16Z,19Z)-docosapentaenoate + A + H2O [RHEA:48852]
  (5Z,8Z,11Z,14Z,17Z)-eicosapentaenoate + AH2 + O2 = (18S)-hydroxy-(5Z,8Z,11Z,14Z,16E)-eicosapentaenoate + A + H2O [RHEA:50200]
Member: prostaglandin-endoperoxide synthase (EC 1.14.99.1). Genes: PTGS1 (A0A087X296)
  (9Z,12Z)-octadecadienoate + AH2 + O2 = (13S)-hydroxy-(9Z,11E)-octadecadienoate + A + H2O [RHEA:75451]
  (9Z,12Z)-octadecadienoate + AH2 + O2 = (13R)-hydroxy-(9Z,11E)-octadecadienoate + A + H2O [RHEA:75455]
  (9Z,12Z)-octadecadienoate + AH2 + O2 = (9S)-hydroxy-(10E,12Z)-octadecadienoate + A + H2O [RHEA:75459]
  (9Z,12Z)-octadecadienoate + AH2 + O2 = (9R)-hydroxy-(10E,12Z)-octadecadienoate + A + H2O [RHEA:75447]
  (5Z,8Z,11Z,14Z)-eicosatetraenoate + AH2 + 2 O2 = prostaglandin H2 + A + H2O [RHEA:23728]
  prostaglandin G2 + AH2 = prostaglandin H2 + A + H2O [RHEA:42600]
  (5Z,8Z,11Z,14Z)-eicosatetraenoate + 2 O2 = prostaglandin G2 [RHEA:42596]
Member: prostaglandin-endoperoxide synthase (EC 1.14.99.1). Genes: Q8IZA9
  (9Z,12Z)-octadecadienoate + AH2 + O2 = (9S)-hydroxy-(10E,12Z)-octadecadienoate + A + H2O [RHEA:75459]
  (9Z,12Z)-octadecadienoate + AH2 + O2 = (9R)-hydroxy-(10E,12Z)-octadecadienoate + A + H2O [RHEA:75447]
  (5Z,8Z,11Z,14Z)-eicosatetraenoate + AH2 + 2 O2 = prostaglandin H2 + A + H2O [RHEA:23728]
  (9Z,12Z)-octadecadienoate + AH2 + O2 = (13S)-hydroxy-(9Z,11E)-octadecadienoate + A + H2O [RHEA:75451]
  (9Z,12Z)-octadecadienoate + AH2 + O2 = (13R)-hydroxy-(9Z,11E)-octadecadienoate + A + H2O [RHEA:75455]
  (5Z,8Z,11Z,14Z)-eicosatetraenoate + 2 O2 = prostaglandin G2 [RHEA:42596]
  prostaglandin G2 + AH2 = prostaglandin H2 + A + H2O [RHEA:42600]
  (5Z,8Z,11Z,14Z,17Z)-eicosapentaenoate + AH2 + O2 = (11R)-hydroxy-(5Z,8Z,12E,14Z,17Z)-eicosapentaenoate + A + H2O [RHEA:50848]
  2-(5Z,8Z,11Z,14Z)-eicosatetraenoyl-sn-glycero-3-phosphoethanolamine + 2 O2 = 2-(prostaglandin G2)-sn-glycero-3-phosphoethanolamine [RHEA:54204]
  (5Z,8Z,11Z,14Z)-eicosatetraenoate + AH2 + O2 = (15R)-hydroxy-(5Z,8Z,11Z,13E)-eicosatetraenoate + A + H2O [RHEA:50856]
  2-(prostaglandin G2)-sn-glycero-3-phosphoethanolamine + AH2 = 2-(prostaglandin H2)-sn-glycero-3-phosphoethanolamine + A + H2O [RHEA:54208]
  2-(prostaglandin G2)-sn-glycero-3-phosphocholine + AH2 = 2-(prostaglandin H2)-sn-glycero-3-phosphocholine + A + H2O [RHEA:54216]
  (5Z,8Z,11Z,14Z)-eicosatetraenoate + O2 = (15R)-hydroperoxy-(5Z,8Z,11Z,13E)-eicosatetraenoate [RHEA:42284]
  (5Z,8Z,11Z,14Z,17Z)-eicosapentaenoate + 2 O2 = prostaglandin G3 [RHEA:50444]
  2-(5Z,8Z,11Z,14Z)-eicosatetraenoyl-sn-glycero-3-phosphocholine + AH2 + O2 = 2-[(11R)-hydroxy-(5Z,8Z,12E,14Z)-eicosatetraenoyl]-sn-glycero-3-phosphocholine + A + H2O [RHEA:53676]
  prostaglandin G3 + AH2 = prostaglandin H3 + A + H2O [RHEA:50448]
  2-(5Z,8Z,11Z,14Z)-eicosatetraenoyl-sn-glycero-3-phosphocholine + AH2 + O2 = 2-[(15S)-hydroxy-(5Z,8Z,11Z,13E)-eicosatetraenoyl]-sn-glycero-3-phosphocholine + A + H2O [RHEA:53684]
  2-glyceryl-prostaglandin G2 + AH2 = 2-glyceryl-prostaglandin H2 + A + H2O [RHEA:45292]
  (5Z,8Z,11Z,14Z,17Z)-eicosapentaenoate + AH2 + O2 = (15R)-hydroxy-(5Z,8Z,11Z,13E,17Z)-eicosapentaenoate + A + H2O [RHEA:48840]
  prostaglandin G1 + AH2 = prostaglandin H1 + A + H2O [RHEA:50432]
  (5S)-hydroxy-(6E,8Z,11Z,14Z)-eicosatetraenoate + AH2 + O2 = (5S,15R)-dihydroxy-(6E,8Z,11Z,13E)-eicosatetraenoate + A + H2O [RHEA:48812]
  (5Z,8Z,11Z,14Z)-eicosatetraenoate + AH2 + O2 = (11R)-hydroxy-(5Z,8Z,12E,14Z)-eicosatetraenoate + A + H2O [RHEA:50852]
  2-(5Z,8Z,11Z,14Z-eicosatetraenoyl)-glycerol + 2 O2 = 2-glyceryl-prostaglandin G2 [RHEA:45288]
  (15S)-hydroperoxy-(5Z,8Z,11Z,13E)-eicosatetraenoate + AH2 = (15S)-hydroxy-(5Z,8Z,11Z,13E)-eicosatetraenoate + A + H2O [RHEA:48856]
  (8Z,11Z,14Z)-eicosatrienoate + 2 O2 = prostaglandin G1 [RHEA:50424]
  (5S)-hydroxy-(6E,8Z,11Z,14Z)-eicosatetraenoate + AH2 + O2 = (5S,15S)-dihydroxy-(6E,8Z,11Z,13E)-eicosatetraenoate + A + H2O [RHEA:48808]
  (5Z,8Z,11Z,14Z)-eicosatetraenoate + O2 = 11R-hydroperoxy-(5Z,8Z,12E,14Z)-eicosatetraenoate [RHEA:42280]
  (4Z,7Z,10Z,13Z,16Z,19Z)-docosahexaenoate + AH2 + O2 = 17R-hydroxy-(4Z,7Z,10Z,13Z,15E,19Z)-docosahexaenoate + A + H2O [RHEA:48816]
  2-(5Z,8Z,11Z,14Z)-eicosatetraenoyl-sn-glycero-3-phosphocholine + AH2 + O2 = 2-[(15R)-hydroxy-(5Z,8Z,11Z,13E)-eicosatetraenoyl]-sn-glycero-3-phosphocholine + A + H2O [RHEA:53680]
  2-(5Z,8Z,11Z,14Z)-eicosatetraenoyl-sn-glycero-3-phosphocholine + 2 O2 = 2-(prostaglandin G2)-sn-glycero-3-phosphocholine [RHEA:54212]
  (9Z,12Z)-octadecadienoate + AH2 + O2 = 13-hydroxy-(9Z,11E)-octadecadienoate + A + H2O [RHEA:50860]
  (5S)-hydroxy-(6E,8Z,11Z,14Z)-eicosatetraenoate + AH2 + O2 = (5S,11R)-dihydroxy-(6E,8Z,12E,14Z)-eicosatetraenoate + A + H2O [RHEA:48804]
  (5Z,8Z,11Z,14Z,17Z)-eicosapentaenoate + AH2 + O2 = (15S)-hydroxy-(5Z,8Z,11Z,13E,17Z)-eicosapentaenoate + A + H2O [RHEA:50196]
  (5Z,8Z,11Z,14Z,17Z)-eicosapentaenoate + AH2 + O2 = (18S)-hydroxy-(5Z,8Z,11Z,14Z,16E)-eicosapentaenoate + A + H2O [RHEA:50200]
  (5Z,8Z,11Z,14Z,17Z)-eicosapentaenoate + AH2 + O2 = (18R)-hydroxy-(5Z,8Z,11Z,14Z,16E)-eicosapentaenoate + A + H2O [RHEA:48836]
  (7Z,10Z,13Z,16Z,19Z)-docosapentaenoate + AH2 + O2 = 13R-hydroxy-(7Z,10Z,14E,16Z,19Z)-docosapentaenoate + A + H2O [RHEA:48852]
  (9Z,12Z)-octadecadienoate + AH2 + O2 = 9-hydroxy-(10E,12Z)-octadecadienoate + A + H2O [RHEA:50864]
  (4Z,7Z,10Z,13Z,16Z,19Z)-docosahexaenoate + AH2 + O2 = 13-hydroxy-(4Z,7Z,10Z,14E,16Z,19Z)-docosahexaenoate + A + H2O [RHEA:48820]
Other members. Genes: PTGS2 (H0YNS3), PTGS1 (A0A2R8YDM0)

Pathway: prostaglandin biosynthesis (lipid metabolism) in Homo sapiens.
